# Styrene degradation - Nisaea acidiphila
KEGG pathway naci00643
Organism: Nisaea acidiphila (Prokaryotes > Bacteria > Alphaproteobacteria > Nisaea)
The steps and any description are KEGG's general ones. This genome's genes are matched to them by orthology.
Class: Metabolism > Xenobiotics biodegradation and metabolism

## Reactions
* Homogentisate => 4-Maleylacetoacetate. Homogentisate + Oxygen <=> 4-Maleylacetoacetate (R02519, EC 1.13.11.5). Catalysed by homogentisate 1,2-dioxygenase: hmgA (NUH88_05655).
* 4-Fumarylacetoacetate => Fumarate + Acetoacetate. Acetoacetate + Fumarate <=> 4-Fumarylacetoacetate + H2O (R01364, EC 3.7.1.2). Catalysed by fumarylacetoacetase: fahA (NUH88_05660).
* Acrylic acid => Propenoyl-CoA. Acetyl-CoA + Acrylic acid <=> Acetate + Propenoyl-CoA (R05509, EC 2.8.3.12). Catalysed by glutaconate CoA-transferase, subunit A: NUH88_21625; glutaconate CoA-transferase, subunit B: NUH88_21630.
* Acrylamide => Acrylic acid. Acrylic acid + Ammonia <=> Acrylamide + H2O (R05551, EC 3.5.1.4). Catalysed by amidase: NUH88_09410, NUH88_18425.
* 2-Phenylacetamide => Phenylacetic acid. 2-Phenylacetamide + H2O <=> Phenylacetic acid + Ammonia (R02540, EC 3.5.1.4). Catalysed by amidase: NUH88_09410, NUH88_18425.
